Protein biosynthesis > translation elongation > eEF2 mRNA-translocation factor activity > regulatory eEF2 diphthamide-modification
Panicum hallii, MapMan bin assignment (PLAZA 5.0)

Identifier: 17.5.2.2
Parent bin: Protein biosynthesis > translation elongation > eEF2 mRNA-translocation factor activity
Child terms with annotated genes: Protein biosynthesis > translation elongation > eEF2 mRNA-translocation factor activity > regulatory eEF2 diphthamide-modification > diphthamide biosynthesis protein (DPH1) (1); Protein biosynthesis > translation elongation > eEF2 mRNA-translocation factor activity > regulatory eEF2 diphthamide-modification > diphthamide biosynthesis protein (DPH2) (3); Protein biosynthesis > translation elongation > eEF2 mRNA-translocation factor activity > regulatory eEF2 diphthamide-modification > diphthamide biosynthesis chaperone (DPH3) (2); Protein biosynthesis > translation elongation > eEF2 mRNA-translocation factor activity > regulatory eEF2 diphthamide-modification > diphthamide biosynthesis co-chaperone (DPH4) (1); Protein biosynthesis > translation elongation > eEF2 mRNA-translocation factor activity > regulatory eEF2 diphthamide-modification > diphthine methyl ester synthase (DPH5) (2); Protein biosynthesis > translation elongation > eEF2 mRNA-translocation factor activity > regulatory eEF2 diphthamide-modification > diphthamide synthetase (DPH6) (1); Protein biosynthesis > translation elongation > eEF2 mRNA-translocation factor activity > regulatory eEF2 diphthamide-modification > diphthine amidation accessory protein (DPH7) (1)

Protein biosynthesis > translation elongation > eEF2 mRNA-translocation factor activity > regulatory eEF2 diphthamide-modification > diphthamide biosynthesis protein (DPH1) (1):
Pahal.1G445200

Protein biosynthesis > translation elongation > eEF2 mRNA-translocation factor activity > regulatory eEF2 diphthamide-modification > diphthamide biosynthesis protein (DPH2) (3):
- Pahal.8G103400
- Pahal.6G294200
- Pahal.6G294132

Protein biosynthesis > translation elongation > eEF2 mRNA-translocation factor activity > regulatory eEF2 diphthamide-modification > diphthamide biosynthesis chaperone (DPH3) (2):
Pahal.9G059600, Pahal.9G151400

Protein biosynthesis > translation elongation > eEF2 mRNA-translocation factor activity > regulatory eEF2 diphthamide-modification > diphthamide biosynthesis co-chaperone (DPH4) (1):
Pahal.2G291000

Protein biosynthesis > translation elongation > eEF2 mRNA-translocation factor activity > regulatory eEF2 diphthamide-modification > diphthine methyl ester synthase (DPH5) (2):
Pahal.9G461400, Pahal.9G461500

Protein biosynthesis > translation elongation > eEF2 mRNA-translocation factor activity > regulatory eEF2 diphthamide-modification > diphthamide synthetase (DPH6) (1):
Pahal.1G440100

Protein biosynthesis > translation elongation > eEF2 mRNA-translocation factor activity > regulatory eEF2 diphthamide-modification > diphthine amidation accessory protein (DPH7) (1):
- Pahal.7G213700
